Ligand: lgi1a
Organism: Danio rerio

Receptors in cell-cell communication lists:
1. adam11: listed by ConnectomeDB2025; inferred from the human pair; PMID 18974846
2. adam22: listed by ConnectomeDB2025; inferred from the human pair; PMID 18974846
3. adam23a: listed by ConnectomeDB2025; inferred from the human pair; PMID 18974846